# Base excision repair - Vibrio neocaledonicus
KEGG pathway vnl03410
Organism: Vibrio neocaledonicus (Prokaryotes > Bacteria > other Gammaproteobacteria > Vibrio)
The steps and any description are KEGG's general ones. This genome's genes are matched to them by orthology.
Only part of this genome's gene assignments is listed here.
Class: Genetic Information Processing > Replication and repair

Base excision repair (BER) is the predominant DNA damage repair pathway for the processing of small base lesions, derived from oxidation and alkylation damages. BER is normally defined as DNA repair initiated by lesion-specific DNA glycosylases and completed by either of the two sub-pathways: short-patch BER where only one nucleotide is replaced and long-patch BER where 2-13 nucleotides are replaced. Each sub-pathway of BER relies on the formation of protein complexes that assemble at the site of the DNA lesion and facilitate repair in a coordinated fashion. This process of complex formation appears to provide an increase in specificity and efficiency to the BER pathway, thereby facilitating the maintenance of genome integrity by preventing the accumulation of highly toxic repair intermediates.

Genes:
- D3H41_05105: exodeoxyribonuclease III [K01142; EC 3.1.11.2]
- D3H41_02345: deoxyribonuclease IV [K01151; EC 3.1.21.2]
- D3H41_05920: DNA-3-methyladenine glycosylase I [K01246; EC 3.2.2.20]
- ligA (D3H41_04095): NAD-dependent DNA ligase LigA [K01972; EC 6.5.1.2]
- D3H41_00520: DNA polymerase I [K02335; EC 2.7.7.7]
- D3H41_14195: adenine DNA glycosylase [K03575; EC 3.2.2.31]
- D3H41_02355: uracil-DNA glycosylase [K03648; EC 3.2.2.27]
- recJ (D3H41_02410): single-stranded-DNA-specific exonuclease [K07462; EC 3.1.-.-]
- D3H41_00965: bifunctional DNA-formamidopyrimidine glycosylase/DNA-(apurinic or apyrimidinic site) lyase [K10563; EC 3.2.2.23, 4.2.99.18]
- D3H41_11590: endonuclease III [K10773; EC 3.2.2.-, 4.2.99.18]
- D3H41_22330: DNA-3-methyladenine glycosylase 2 family protein [K13529; EC 3.2.2.21]
